Nucleocytoplasmic transport - Athene cunicularia (burrowing owl)
KEGG pathway acun03013
Organism: Athene cunicularia (burrowing owl) (Eukaryotes > Animals > Birds > Strigiformes)
Derived from the reference map by orthology, which does not show that the pathway is active here.
Class: Genetic Information Processing > Translation

The exchange of molecules between the nucleus and cytoplasm is mediated through nuclear pore complexes (NPCs) embedded in the nuclear envelope. The NPC is composed of highly conserved, distinct structural modules: the inner pore ring, the cytoplasmic and nuclear rings as well as the cytoplasmic filaments and the nuclear basket. Nuclear transport receptors (e.g. importins and exportins) mediate translocation of cargos through the NPC. Cargo proteins harbouring a nuclear export signal (NES) bind to exportins and Ran-GTP to form an export complex in the nucleoplasm. Nuclear export of bulk mRNA is provided by the non-karyopherin transport proteins TAP-p15 in a Ran-GTP-independent manner. Several EJC factors are known to function in mRNA export.

[Genes]
  NUP37 (113475850): nucleoporin Nup37 [K14302]
  RANGAP1 (113475865): ran GTPase-activating protein 1 [K14319]
  TNPO3 (113475874): transportin-3 [K15436]
  NUP98 (113476003): nuclear pore complex protein Nup98-Nup96 [K14297]
  SEH1L (113476099): nucleoporin SEH1 [K14299]
  THOC1 (113476115): THO complex subunit 1 [K12878]
  NUP153 (113476274): nuclear pore complex protein Nup153 isoform X1 [K14296]
  NUP42 (113477010): nucleoporin-like protein 2 [K14321]
  NUP133 (113477612): nuclear pore complex protein Nup133 [K14300]
  AHCTF1 (113477629): protein ELYS [K25129]
  EEF1A1 (113477759): elongation factor 1-alpha 1 [K03231]
  NUP43 (113477875): nucleoporin Nup43 [K14305]
  EIF4A3 (113478005): eukaryotic initiation factor 4A-III [K13025; EC 5.6.2.7]
  XPO5 (113478040): exportin-5 [K14289]
  XPO1 (113478097): exportin-1 [K14290]
  KPNA5 (113478162): importin subunit alpha-6 isoform X1 [K15042]
  TMEM33 (113479087): transmembrane protein 33 isoform X1 [K20724]
  IPO5 (113479745): importin-5 [K20222]
  NUP54 (113479816): nucleoporin p54 [K14308]
  NXT2 (113479926): NTF2-related export protein 2 [K14285]
  NUP62CL (113480080): nucleoporin-62 C-terminal-like protein [K14306]
  KPNA3 (113480129): importin subunit alpha-4 [K23583]
  UPF3B (113480146): regulator of nonsense transcripts 3B [K14328]
  THOC2 (113480147): THO complex subunit 2 [K12879]
  113480224: nuclear cap-binding protein subunit 2 [K12883]
  PNN (113480475): pinin [K13114]
  NUP160 (113481002): nuclear pore complex protein Nup160 [K14303]
  IPO7 (113481342): importin-7 [K20223]
  XPO4 (113481478): exportin-4 [K25203]
  113482073: nuclear pore complex protein Nup53 [K14313]
  113482074: nuclear pore complex protein Nup53 [K14313]
  SUMO1 (113482563): small ubiquitin-related modifier 1 [K12160]
  IPO13 (113482699): importin-13 [K25202]
  NDC1 (113482765): nucleoporin NDC1 [K14315]
  TPR (113482801): nucleoprotein TPR isoform X1 [K09291]
  NMD3 (113483251): 60S ribosomal export protein NMD3 [K07562]
  KPNA4 (113483277): importin subunit alpha-3 [K23583]
  113483455: nuclear cap-binding protein subunit 2-like [K12883]
  113483651: small ubiquitin-related modifier 3 [K12160]
  SENP2 (113483744): sentrin-specific protease 2 [K03345; EC 3.4.22.68]
  SNUPN (113484153): snurportin-1 [K13151]
  NUP93 (113484307): nuclear pore complex protein Nup93 isoform X1 [K14309]
  UPF3A (113484769): regulator of nonsense transcripts 3A [K14328]
  SEC13 (113484846): protein SEC13 homolog [K14004]
  THOC7 (113484914): THO complex subunit 7 homolog [K13176]
  113484938: nuclear pore complex protein Nup210 [K14314]
  THOC3 (113485084): THO complex subunit 3 [K12880]
  RANBP17 (113485187): ran-binding protein 17 [K24115]
  SAP18 (113485334): histone deacetylase complex subunit SAP18 [K14324]
  NUP58 (113485575): nucleoporin p58/p45 [K14307]
  XPO6 (113485637): exportin-6 isoform X1 [K25204]
  RNPS1 (113485825): RNA-binding protein with serine-rich domain 1 [K14325]
  KPNA7 (113485843): importin subunit alpha-8 [K15043]
  UBE2I (113485901): SUMO-conjugating enzyme UBC9 [K10577]
  RAN (113486002): GTP-binding nuclear protein Ran [K07936]
  THOC5 (113486163): THO complex subunit 5 homolog [K13174]
  NUP188 (113486376): nucleoporin NUP188 homolog [K14311]
  GLE1 (113486544): nucleoporin GLE1 [K18723]
  NUP214 (113486598): nuclear pore complex protein Nup214 [K14317]
  KPNA1 (113486715): importin subunit alpha-5 [K23940]
  KPNA2 (113486717): importin subunit alpha-1 [K15043]
  NUP85 (113486936): nuclear pore complex protein Nup85 [K14304]
  SUMO2 (113486937): small ubiquitin-related modifier 2 [K12160]
  ALYREF (113486983): THO complex subunit 4 [K12881]
  NUP88 (113487038): nuclear pore complex protein Nup88 [K14318]
  113487358: nuclear pore complex protein Nup121 [K14316]
  NUP107 (113487382): nuclear pore complex protein Nup107 isoform X1 [K14301]
  EEF1A2 (113487404): elongation factor 1-alpha 2 [K03231]
  CSE1L (113487470): exportin-2 [K18423]
  NUP50 (113487503): nuclear pore complex protein Nup50 [K14295]
  RAE1 (113487548): mRNA export factor isoform X1 [K14298]
  113487810: ATP-dependent RNA helicase DDX19/DBP5 [K18655; EC 5.6.2.7]
  XPO7 (113488080): exportin-7 [K18460]
  SRRM1 (113488146): serine/arginine repetitive matrix protein 1 isoform X1 [K13171]
  KPNA6 (113488284): importin subunit alpha-7 isoform X1 [K15042]
  IPO9 (113488995): importin-9 [K20224]
  UPF1 (113489302): regulator of nonsense transcripts 1 [K14326; EC 5.6.2.5, 5.6.2.3]
  IPO11 (113489718): importin-11 [K25201]
  NUP155 (113489781): nuclear pore complex protein Nup155 isoform X1 [K14312]
  PHAX (113490071): phosphorylated adapter RNA export protein [K14291]
  NCBP1 (113490342): nuclear cap-binding protein subunit 1 isoform X1 [K12882]
  TNPO1 (113490354): transportin-1 [K18752]
  AAAS (113490688): aladin isoform X1 [K14320]
  KPNB1 (113490798): importin subunit beta-1 [K14293]
  XPOT (113491085): exportin-T [K14288]
  UPF2 (113491142): regulator of nonsense transcripts 2 [K14327]
  IPO8 (113491365): importin-8 isoform X1 [K18755]
  NUP205 (113491389): LOW QUALITY PROTEIN: nuclear pore complex protein Nup205 [K14310]
  RGPD4 (113491410): ranBP2-like and GRIP domain-containing protein 4 isoform X1 [K12172; EC 2.3.2.-]

[Related pathways]
  mRNA surveillance pathway
